UMP biosynthesis via de novo pathway in Myotis brandtii

Class: Pyrimidine metabolism. Proteins placed by automatic annotation (unreviewed entries).

Sub-pathway: (S)-dihydroorotate from bicarbonate
Step 2 of 3: aspartate carbamoyltransferase (EC 2.1.3.2); carbamoyl-phosphate synthase (glutamine-hydrolyzing) (EC 6.3.5.5); dihydroorotase (EC 3.5.2.3); carbamoyl-phosphate synthase (ammonia) (EC 6.3.4.16); glutaminase (EC 3.5.1.2). Genes: D623_10031189 (S7N9W3)
  carbamoyl phosphate + L-aspartate = N-carbamoyl-L-aspartate + phosphate + H(+) [RHEA:20013]
  hydrogencarbonate + L-glutamine + 2 ATP + H2O = carbamoyl phosphate + L-glutamate + 2 ADP + phosphate + 2 H(+) [RHEA:18633]
  (S)-dihydroorotate + H2O = N-carbamoyl-L-aspartate + H(+) [RHEA:24296]
  hydrogencarbonate + NH4(+) + 2 ATP = carbamoyl phosphate + 2 ADP + phosphate + 2 H(+) [RHEA:18029]
  L-glutamine + H2O = L-glutamate + NH4(+) [RHEA:15889]

Sub-pathway: orotate from (S)-dihydroorotate (quinone route)
Step 1 of 1: dihydroorotate dehydrogenase (quinone) (EC 1.3.5.2). Genes: D623_10022425 (S7NKH8)
  (S)-dihydroorotate + a quinone = orotate + a quinol [RHEA:30187]

Sub-pathway: UMP from orotate
Step 2 of 2: orotidine-5'-phosphate decarboxylase (EC 4.1.1.23); orotate phosphoribosyltransferase (EC 2.4.2.10). Genes: D623_10032668 (S7PMC8)
  orotidine 5'-phosphate + H(+) = UMP + CO2 [RHEA:11596]
  orotidine 5'-phosphate + diphosphate = orotate + 5-phospho-alpha-D-ribose 1-diphosphate [RHEA:10380]
